# Solute transport > primary active transport > V-type ATPase complex > peripheral V1 subcomplex > subunit B

Organism: Arabidopsis thaliana
Source: MapMan bin assignment (Mercator4 X4, Ensembl Plants 39)

Genes assigned to this bin (3):
- VAB1 (ATPase, V1 complex, subunit B protein)
- VAB2 (ATPase, V1 complex, subunit B protein)
- VAB3 (ATPase, V1 complex, subunit B protein)

Identifier: 24.1.1.2.2
Parent bin: Solute transport > primary active transport > V-type ATPase complex > peripheral V1 subcomplex
